# Bacterial secretion system - Boudabousia tangfeifanii
KEGG pathway avu03070
Organism: Boudabousia tangfeifanii (Prokaryotes > Bacteria > Actinomycetota > Boudabousia)
Genes are placed on KEGG's reference pathway by orthology. The organism may not use every step.
Class: Environmental Information Processing > Membrane transport

[Genes]
- BK816_04535: protein-export membrane protein SecD [K03072]
- BK816_04530: protein-export membrane protein SecF [K03074]
- BK816_01950: preprotein translocase subunit SecE [K03073]
- BK816_04225: preprotein translocase subunit SecG [K03075]
- BK816_02145: preprotein translocase subunit SecY [K03076]
- BK816_04540: preprotein translocase subunit YajC [K03210]
- BK816_08985: hypothetical protein [K03217]
- BK816_03845: signal recognition particle-docking protein FtsY [K03110]
- BK816_03850: signal recognition particle protein [K03106; EC 3.6.5.4]
- BK816_07860: hypothetical protein [K03117]
- BK816_07870: twin arginine-targeting protein translocase TatC [K03118]
